A KEGG organism pathway
Organism: Rhizosphaericola mali (Prokaryotes > Bacteria > Bacteroidota > Rhizosphaericola)
Derived from the reference map by orthology, which does not show that the pathway is active here.

Reactions
Acetyl-CoA => Malonyl-CoA. ATP + Acetyl-CoA + HCO3- <=> ADP + Orthophosphate + Malonyl-CoA (R00742, EC 6.4.1.2). Catalysed by acetyl-CoA carboxylase, biotin carboxylase subunit: accC (E0W69_015670); acetyl-CoA carboxylase carboxyl transferase subunit alpha: E0W69_002490; acetyl-CoA carboxylase carboxyl transferase subunit beta: E0W69_005705; acetyl-CoA carboxylase biotin carboxyl carrier protein: accB (E0W69_015675).
Succinate <=> Fumarate. Quinone + Succinate <=> Hydroquinone + Fumarate (R02164, EC 1.3.5.1). Catalysed by succinate dehydrogenase flavoprotein subunit: E0W69_011395; succinate dehydrogenase iron-sulfur subunit: E0W69_011390; succinate dehydrogenase cytochrome b subunit: E0W69_011400.
Fumarate <=> (S)-Malate. (S)-Malate <=> Fumarate + H2O (R01082, EC 4.2.1.2). Catalysed by fumarate hydratase, class II: fumC (E0W69_016450).
Phosphoenolpyruvate => Oxaloacetate. Orthophosphate + Oxaloacetate <=> H2O + Phosphoenolpyruvate + CO2 (R00345, EC 4.1.1.31). Catalysed by phosphoenolpyruvate carboxylase: E0W69_011995.
Succinate => Succinyl-CoA. ATP + Succinate + CoA <=> ADP + Orthophosphate + Succinyl-CoA (R00405, EC 6.2.1.5). Catalysed by succinyl-CoA synthetase alpha subunit: sucD (E0W69_000490); succinyl-CoA synthetase beta subunit: sucC (E0W69_010370).
2-Oxoglutarate => Isocitrate. Isocitrate + NADP+ <=> 2-Oxoglutarate + CO2 + NADPH + H+ (R00267, EC 1.1.1.42). Catalysed by isocitrate dehydrogenase: E0W69_008325.
Isocitrate => cis-Aconitate. Isocitrate <=> cis-Aconitate + H2O (R01900, EC 4.2.1.3). Catalysed by aconitate hydratase A / 2-methylisocitrate dehydratase: E0W69_002175.
cis-Aconitate => Citrate. Citrate <=> cis-Aconitate + H2O (R01325, EC 4.2.1.3). Catalysed by aconitate hydratase A / 2-methylisocitrate dehydratase: E0W69_002175.
10-Formyltetrahydrofolate => 5,10-Methenyltetrahydrofolate. 5,10-Methenyltetrahydrofolate + H2O <=> 10-Formyltetrahydrofolate + H+ (R01655, EC 3.5.4.9). Catalysed by methylenetetrahydrofolate dehydrogenase (NADP+) / methenyltetrahydrofolate cyclohydrolase: folD (E0W69_013560).
5,10-Methenyltetrahydrofolate => 5,10-Methylenetetrahydrofolate. 5,10-Methylenetetrahydrofolate + NADP+ <=> 5,10-Methenyltetrahydrofolate + NADPH (R01220, EC 1.5.1.5). Catalysed by methylenetetrahydrofolate dehydrogenase (NADP+) / methenyltetrahydrofolate cyclohydrolase: folD.
5,10-Methylenetetrahydrofolate => 5-Methyltetrahydrofolate. 5-Methyltetrahydrofolate + NAD+ <=> 5,10-Methylenetetrahydrofolate + NADH + H+ (R07168, EC 1.5.1.54). Catalysed by methylenetetrahydrofolate reductase (NADH): metF (E0W69_013410).
Acetyl phosphate <=> Acetate. ATP + Acetate <=> ADP + Acetyl phosphate (R00315, EC 2.7.2.1). Catalysed by acetate kinase: E0W69_002620, E0W69_004880.

The pathway described above: Carbon fixation pathways in prokaryotes - Rhizosphaericola mali
KEGG pathway arac00720
Class: Metabolism > Energy metabolism
